MapMan bin: RNA processing > organelle machinery
Species: Manihot esculenta
Database: MapMan bin assignment (MapMan store resource 540)
Identifier: 16.6
Parent bin: RNA processing
Child terms with annotated genes: RNA processing > organelle machinery > pre-RNA splicing (59); RNA processing > organelle machinery > RNA modification (90); RNA processing > organelle machinery > RNA homeostasis (25)

RNA processing > organelle machinery > pre-RNA splicing (59):
LOC110616003, LOC110610786, LOC110620200, LOC110627416, LOC110605318, LOC110613746, LOC110611335, LOC110628166, LOC110603793, LOC110622950, LOC110614703, manes.01g239600, yp_009709937.1, LOC110599983, LOC110615731, LOC110604218, LOC110611420, LOC110614902, manes.s113500, LOC110615312, LOC110631280, LOC110599659, LOC110630326, matK, LOC110605514,
LOC110605144, LOC110622708, LOC110620798, LOC110612859, LOC110601957, LOC110610062, LOC110603159, LOC110622738, LOC110600062, LOC110631411, LOC110629478, LOC110619210, LOC110615725, LOC110603824, LOC110629941, LOC110616184, LOC110616806, LOC110622432, LOC110613147, LOC110622824, LOC110624893, LOC110622789, LOC110615293, LOC110619525, LOC110605454,
LOC110630190, LOC110615738, LOC110604372, LOC110616892, LOC110618786, LOC110611267, LOC110609909, LOC110614701, LOC110611208

RNA processing > organelle machinery > RNA modification (90):
- LOC110616938 (pentatricopeptide repeat-containing protein At1g08070, chloroplastic)
- LOC110616969 (pentatricopeptide repeat-containing protein At2g22410, mitochondrial)
- LOC110620591 (zinc finger protein VAR3, chloroplastic)
- LOC110616913 (pentatricopeptide repeat-containing protein At4g32430, mitochondrial)
- manes.06g012300
- LOC110617576 (zinc finger protein VAR3, chloroplastic)
- LOC110628901 (pentatricopeptide repeat-containing protein At3g12770)
- LOC110605920 (tRNA modification GTPase MnmE)
- LOC110614580 (pentatricopeptide repeat-containing protein At2g29760, chloroplastic)
- LOC110612976 (putative pentatricopeptide repeat-containing protein At1g17630)
- LOC110629903 (pentatricopeptide repeat-containing protein ELI1, chloroplastic)
- LOC110612979 (uncharacterized LOC110612979)
- LOC110614206 (pentatricopeptide repeat-containing protein At1g15510, chloroplastic)
- LOC110630579 (putative pentatricopeptide repeat-containing protein At5g08490)
- LOC110618022 (glycine-rich RNA-binding protein 2, mitochondrial)
- LOC110601372 (pentatricopeptide repeat-containing protein At5g66520)
- LOC110620145 (pentatricopeptide repeat-containing protein At3g63370, chloroplastic)
- LOC110620700 (pentatricopeptide repeat-containing protein At2g44880)
- LOC110627703 (pentatricopeptide repeat-containing protein At5g48910)
- LOC110608916 (pentatricopeptide repeat-containing protein At1g59720, chloroplastic/mitochondrial)
- manes.17g017700
- LOC110601127 (pentatricopeptide repeat-containing protein At4g14850)
- LOC110627040 (pentatricopeptide repeat-containing protein At1g25360)
- LOC110600504 (pentatricopeptide repeat-containing protein At5g55740, chloroplastic)
- LOC110602616 (multiple organellar RNA editing factor 8, chloroplastic/mitochondrial)
- LOC110612415 (glycine-rich RNA-binding protein 2, mitochondrial)
- LOC110601010 (pentatricopeptide repeat-containing protein At2g03880, mitochondrial)
- LOC122724075 (pentatricopeptide repeat-containing protein At2g15690, mitochondrial-like)
- manes.15g079200
- LOC110628352 (putative pentatricopeptide repeat-containing protein At3g25060, mitochondrial)
- LOC110611432 (pentatricopeptide repeat-containing protein At5g19020, mitochondrial)
- LOC110620069 (pentatricopeptide repeat-containing protein At3g49170, chloroplastic)
- LOC110616556 (pentatricopeptide repeat-containing protein At1g08070, chloroplastic)
- LOC110616728 (pentatricopeptide repeat-containing protein At4g21300)
- LOC110621989 (pentatricopeptide repeat-containing protein At3g18970)
- LOC122724481 (pentatricopeptide repeat-containing protein At3g46790, chloroplastic)
- LOC110618032 (tRNA-specific 2-thiouridylase MnmA)
- manes.09g167900
- LOC110618396 (pentatricopeptide repeat-containing protein At1g10910, chloroplastic)
- LOC110613502 (pentatricopeptide repeat-containing protein At4g32450, mitochondrial)
- LOC110630832 (pentatricopeptide repeat-containing protein At4g38010)
- LOC110612126 (organelle RRM domain-containing protein 2, mitochondrial)
- manes.11g038600
- LOC110600895 (multiple organellar RNA editing factor 3, mitochondrial)
- LOC110618284 (pentatricopeptide repeat-containing protein At1g74600, chloroplastic)
- LOC110618070 (tRNA(adenine(34)) deaminase, chloroplastic)
- LOC110605299 (pentatricopeptide repeat-containing protein DOT4, chloroplastic)
- LOC110626497 (pentatricopeptide repeat-containing protein At1g11290, chloroplastic)
- LOC110622860 (pentatricopeptide repeat-containing protein At1g80270, mitochondrial)
- LOC110609926 (pentatricopeptide repeat-containing protein At3g02330, mitochondrial)
- manes.02g157400
- LOC110605289 (zinc finger protein VAR3, chloroplastic)
- LOC110600734 (glycine-rich RNA-binding protein 2, mitochondrial)
- LOC110622000 (pentatricopeptide repeat-containing protein At3g03580)
- LOC110629605 (pentatricopeptide repeat-containing protein At5g08305)
- LOC110603750 (multiple organellar RNA editing factor 9, chloroplastic)
- LOC110623056 (putative pentatricopeptide repeat-containing protein At1g56570)
- LOC110609663 (pentatricopeptide repeat-containing protein At2g03880, mitochondrial)
- LOC110603047 (pentatricopeptide repeat-containing protein At2g15690, mitochondrial)
- LOC110614004 (pentatricopeptide repeat-containing protein At1g80270, mitochondrial)
- manes.08g037600
- LOC110627645 (multiple organellar RNA editing factor 2, chloroplastic)
- LOC110606962 (pentatricopeptide repeat-containing protein At3g09040, mitochondrial)
- LOC110628564 (putative pentatricopeptide repeat-containing protein At5g09950)
- LOC122723485 (pentatricopeptide repeat-containing protein At2g13600-like)
- LOC110622289 (pentatricopeptide repeat-containing protein At1g05750, chloroplastic)
- LOC110612659 (putative pentatricopeptide repeat-containing protein At3g15930)
- LOC110601334 (pentatricopeptide repeat-containing protein At4g15720)
- LOC110630706 (pentatricopeptide repeat-containing protein At3g14330)
- LOC110625068 (multiple organellar RNA editing factor 1, mitochondrial)
- LOC110625358 (organelle RRM domain-containing protein 1, chloroplastic)
- LOC110604762 (pentatricopeptide repeat-containing protein At3g13880)
- LOC110622463 (pentatricopeptide repeat-containing protein At4g14050, mitochondrial)
- LOC110617632 (pentatricopeptide repeat-containing protein At3g18020)
- LOC110608487 (pentatricopeptide repeat-containing protein At4g14170)
- LOC110610825 (pentatricopeptide repeat-containing protein At3g57430, chloroplastic)
- LOC110626639 (uncharacterized LOC110626639)
- manes.04g072300
- LOC110604520 (multiple organellar RNA editing factor 9, chloroplastic)
- LOC110620967 (pentatricopeptide repeat-containing protein At2g35030, mitochondrial)
- LOC110630977 (glycine-rich RNA-binding protein 3, mitochondrial)
- LOC110600077 (pentatricopeptide repeat-containing protein At4g30700)
- manes.13g056000
- manes.06g011400
- LOC110620384 (putative pentatricopeptide repeat-containing protein At5g52630)
- LOC110619275 (pentatricopeptide repeat-containing protein At2g02980, chloroplastic)
- manes.03g102700
- LOC110620792 (putative pentatricopeptide repeat-containing protein At3g11460, mitochondrial)
- LOC110606892 (pentatricopeptide repeat-containing protein At1g19720)
- LOC110621071 (pentatricopeptide repeat-containing protein At1g80270, mitochondrial)

RNA processing > organelle machinery > RNA homeostasis (25):
LOC110599606 LOC110600027 LOC110600083 LOC110601795 LOC110603492 LOC110604490 LOC110610467 LOC110615685 LOC110616249 LOC110617476 LOC110617561 LOC110620742 LOC110621007 LOC110621070 LOC110621164 LOC110621337 LOC110621948 LOC110623081 LOC110623099 LOC110623448 LOC110624673 LOC110626101 LOC110628588 LOC110630136 manes.s095700
